A KEGG organism pathway
Organism: Sphingobacterium zhuxiongii (Prokaryotes > Bacteria > Bacteroidota > Sphingobacterium)
Derived from the reference map by orthology, which does not show that the pathway is active here.

Reaction sequence 1 (genes listed for only part of it)
1) Acetyl-CoA => Pyruvate. Reaction R01196 or R10866. No gene is listed for this step.
2) Pyruvate => Phosphoenolpyruvate. Reaction R00199 or R00206. No gene is listed for this step.
3) Phosphoenolpyruvate => Oxaloacetate. Orthophosphate + Oxaloacetate <=> H2O + Phosphoenolpyruvate + CO2 (R00345, EC 4.1.1.31). Catalysed by phosphoenolpyruvate carboxylase: GFH32_04710.
4) Oxaloacetate => (S)-Malate. (S)-Malate + NAD+ <=> Oxaloacetate + NADH + H+ (R00342, EC 1.1.1.37). Catalysed by malate dehydrogenase: GFH32_12690.
5) (S)-Malate <=> Fumarate. (S)-Malate <=> Fumarate + H2O (R01082, EC 4.2.1.2). Catalysed by fumarate hydratase, class II: fumC (GFH32_15680).
6) Fumarate <=> Succinate. Quinone + Succinate <=> Hydroquinone + Fumarate (R02164, EC 1.3.5.1). Catalysed by succinate dehydrogenase flavoprotein subunit: sdhA (GFH32_15035); succinate dehydrogenase iron-sulfur subunit: GFH32_15040; succinate dehydrogenase cytochrome b subunit: GFH32_15030.
7) Succinate => Succinyl-CoA. ATP + Succinate + CoA <=> ADP + Orthophosphate + Succinyl-CoA (R00405, EC 6.2.1.5). Catalysed by succinyl-CoA synthetase alpha subunit: sucD (GFH32_03995); succinyl-CoA synthetase beta subunit: sucC (GFH32_15515).
8) Succinyl-CoA => 2-Oxoglutarate. Reaction R01197. No gene is listed for this step.
9) 2-Oxoglutarate => Isocitrate. Isocitrate + NADP+ <=> 2-Oxoglutarate + CO2 + NADPH + H+ (R00267, EC 1.1.1.42). Catalysed by isocitrate dehydrogenase: GFH32_09445, GFH32_10395.
10) Isocitrate => cis-Aconitate. Isocitrate <=> cis-Aconitate + H2O (R01900, EC 4.2.1.3). Catalysed by aconitate hydratase: GFH32_10820.
11) cis-Aconitate => Citrate. Citrate <=> cis-Aconitate + H2O (R01325, EC 4.2.1.3). Catalysed by aconitate hydratase: GFH32_10820.
12) Citrate => (3S)-Citryl-CoA. Reaction R01322. No gene is listed for this step.
13) (3S)-Citryl-CoA => Oxaloacetate + Acetyl-CoA. Reaction R00354. No gene is listed for this step.

Further reactions
* Acetyl-CoA => Malonyl-CoA. ATP + Acetyl-CoA + HCO3- <=> ADP + Orthophosphate + Malonyl-CoA (R00742, EC 6.4.1.2). Catalysed by acetyl-CoA carboxylase, biotin carboxylase subunit: accC (GFH32_03440); acetyl-CoA carboxylase carboxyl transferase subunit alpha: GFH32_10375; acetyl-CoA carboxylase carboxyl transferase subunit beta: GFH32_02435; acetyl-CoA carboxylase biotin carboxyl carrier protein: accB (GFH32_03445).
* Acetoacetyl-CoA => Acetyl-CoA. 2 Acetyl-CoA <=> CoA + Acetoacetyl-CoA (R00238, EC 2.3.1.9). Catalysed by acetyl-CoA C-acetyltransferase: GFH32_14790.
* 10-Formyltetrahydrofolate => 5,10-Methenyltetrahydrofolate. 5,10-Methenyltetrahydrofolate + H2O <=> 10-Formyltetrahydrofolate + H+ (R01655, EC 3.5.4.9). Catalysed by methylenetetrahydrofolate dehydrogenase (NADP+) / methenyltetrahydrofolate cyclohydrolase: GFH32_07735.
* 5,10-Methenyltetrahydrofolate => 5,10-Methylenetetrahydrofolate. 5,10-Methylenetetrahydrofolate + NADP+ <=> 5,10-Methenyltetrahydrofolate + NADPH (R01220, EC 1.5.1.5). Catalysed by methylenetetrahydrofolate dehydrogenase (NADP+) / methenyltetrahydrofolate cyclohydrolase: GFH32_07735.
* 5,10-Methylenetetrahydrofolate => 5-Methyltetrahydrofolate. 5-Methyltetrahydrofolate + NAD+ <=> 5,10-Methylenetetrahydrofolate + NADH + H+ (R07168, EC 1.5.1.54). Catalysed by methylenetetrahydrofolate reductase (NADH): GFH32_15895.
* Acetate => Acetyl-CoA. ATP + Acetate + CoA <=> AMP + Diphosphate + Acetyl-CoA (R00235, EC 6.2.1.1). Catalysed by acetyl-CoA synthetase: acs (GFH32_02555).

Name of this pathway: Carbon fixation pathways in prokaryotes - Sphingobacterium zhuxiongii
KEGG pathway sphe00720
Class: Metabolism > Energy metabolism

Carbon fixation is an important pathway for autotrophs living in various environments. Plants and cyanobacteria fix CO2 as organic compounds using solar energy mainly by the reductive pentose phosphate cycle (also called Calvin cycle, Calvin-Benson cycle, or Calvin-Benson-Bassham cycle). There are, at least, five additional carbon fixation pathways known to exist in autotrophic bacteria and archaea, which differ in reducing compounds, energy source, and oxygen sensitivity of enzymes. (i) The reductive citric acid cycle (Arnon-Buchanan cycle) is found in microaerophiles and anaerobes, such as green sulfur bacteria. In one complete turn of this cycle, four molecules of CO2 are fixed by the enzymes that are sensitive to oxygen, resulting in the production of one molecule of oxaloacetate, which is itself an intermediate of the cycle. (ii) The reductive acetyl-CoA pathway (Wood-Ljungdahl pathway) is found in strictly anaerobic bacteria and archaea (Proteobacteria, Planctomycetes, Spirochaetes, and Euryarchaeota), some of which are methane-forming. A bifunctional enzyme, carbon monoxide dehydrogenase/acetyl-CoA synthase, catalyzes the reactions from CO2 to CO and from CO2 to a methyl group, and then to generate acetyl-CoA. (iii) The 3-hydroxypropionate bicycle is found in some green non-sulphur bacteria of the family Chloroflexaceae. In one complete turn of this bicycle, three molecules of bicarbonate are converted into one molecule of pyruvate. In addition, this bicycle provides the secondary benefit of useful intermediates for biosynthesis: acetyl-CoA, glyoxylate, and succinyl-CoA. (iv) The hydroxypropionate-hydroxybutyrate cycle is found in aerobic Crenarchaeota, Acidianus, Metallosphaera, and Sulfolobales. Some of the intermediates and the carboxylation reactions are the same as in the 3-hydroxypropionate bicycle. One complete turn of this cycle generates two molecules of acetyl-CoA, one of which is reutilized in the the cycle and the other is removed for cell material biosynthesis. (v) The dicarboxylate-hydroxybutyrate cycle was named after its intermediates: succinate (a kind of dicarboxylate) and hydroxybutyrate. This cycle has been found only in Ignicoccus hospitals, a strictly anaerobic hyperthermophilic archaea. Recent genome study suggests that this cycle may exist in Desulfurococcales (to which Ignicoccus belongs) and Thermoproteales (a taxon close to the origin of archaea). The first half of the cycle, from acetyl-CoA to succinate-CoA, corresponds to the reductive citric acid cycle and the latter half of the cycle, from succinate-CoA to two molecules of acetyl-CoA, corresponds to the hydroxypropionate-hydroxybutyrate cycle.
